A KEGG organism pathway
Organism: Desulfococcus multivorans (Prokaryotes > Bacteria > Thermodesulfobacteriota > Desulfococcus)
The steps and any description are KEGG's general ones. This genome's genes are matched to them by orthology.

## Reaction sequence 1
Step 1: GTP => Formamidopyrimidine nucleoside triphosphate. GTP + H2O <=> Formamidopyrimidine nucleoside triphosphate (R00428, EC 3.5.4.16). Catalysed by GTP cyclohydrolase IB: folE (Dmul_13240).
Step 2: Formamidopyrimidine nucleoside triphosphate => 2,5-Diaminopyrimidine nucleoside triphosphate. Formamidopyrimidine nucleoside triphosphate + H2O <=> 2,5-Diaminopyrimidine nucleoside triphosphate + Formate (R05046, EC 3.5.4.16). Catalysed by GTP cyclohydrolase IB: folE.
Step 3: 2,5-Diaminopyrimidine nucleoside triphosphate <=> 2,5-Diamino-6-(5'-triphosphoryl-3',4'-trihydroxy-2'-oxopentyl)-amino-4-oxopyrimidine (R05048, EC 3.5.4.16). Catalysed by GTP cyclohydrolase IB: folE.
Step 4: 2,5-Diamino-6-(5'-triphosphoryl-3',4'-trihydroxy-2'-oxopentyl)-amino-4-oxopyrimidine => 7,8-Dihydroneopterin 3'-triphosphate. 7,8-Dihydroneopterin 3'-triphosphate + H2O <=> 2,5-Diamino-6-(5'-triphosphoryl-3',4'-trihydroxy-2'-oxopentyl)-amino-4-oxopyrimidine (R04639, EC 3.5.4.16). Catalysed by GTP cyclohydrolase IB: folE.
Step 5: 7,8-Dihydroneopterin 3'-triphosphate => 6-Carboxy-5,6,7,8-tetrahydropterin. 7,8-Dihydroneopterin 3'-triphosphate + H2O <=> 6-Carboxy-5,6,7,8-tetrahydropterin + Acetaldehyde + Triphosphate (R09959, EC 4.1.2.50). Catalysed by 6-pyruvoyltetrahydropterin/6-carboxytetrahydropterin synthase: queD (Dmul_05960), queD (Dmul_37770).
Step 6: 6-Carboxy-5,6,7,8-tetrahydropterin => 7-Carboxy-7-carbaguanine. 6-Carboxy-5,6,7,8-tetrahydropterin <=> 7-Carboxy-7-carbaguanine + Ammonia (R10002, EC 4.3.99.3). Catalysed by 7-carboxy-7-deazaguanine synthase: Dmul_37780.
Step 7: 7-Carboxy-7-carbaguanine => 7-Cyano-7-carbaguanine. 2 ATP + Ammonia + 7-Carboxy-7-carbaguanine <=> 2 AMP + 2 Diphosphate + 7-Cyano-7-carbaguanine (R09978, EC 6.3.4.20). Catalysed by 7-cyano-7-deazaguanine synthase: queC (Dmul_37790).
Step 8: 7-Cyano-7-carbaguanine => 7-Aminomethyl-7-carbaguanine. 7-Aminomethyl-7-carbaguanine + 2 NADP+ <=> 7-Cyano-7-carbaguanine + 2 NADPH + 2 H+ (R07605, EC 1.7.1.13). Catalysed by 7-cyano-7-deazaguanine reductase: queF (Dmul_31230).

## Reaction sequence 2 (genes listed for only part of it)
Step 1: GTP => Formamidopyrimidine nucleoside triphosphate. Reaction R00428 (folE), as in step 1 of reaction sequence 1.
Step 2: Formamidopyrimidine nucleoside triphosphate => 2,5-Diaminopyrimidine nucleoside triphosphate. Reaction R05046 (folE), as in step 2 of reaction sequence 1.
Step 3: 2,5-Diaminopyrimidine nucleoside triphosphate => 2,5-Diamino-6-(5'-triphosphoryl-3',4'-trihydroxy-2'-oxopentyl)-amino-4-oxopyrimidine. Reaction R05048 (folE), as in step 3 of reaction sequence 1.
Step 4: 2,5-Diamino-6-(5'-triphosphoryl-3',4'-trihydroxy-2'-oxopentyl)-amino-4-oxopyrimidine => 7,8-Dihydroneopterin 3'-triphosphate. Reaction R04639 (folE), as in step 4 of reaction sequence 1.
Step 5: 7,8-Dihydroneopterin 3'-triphosphate => Dihydroneopterin phosphate. Reaction R04638. No gene is listed for this step.
Step 6: Dihydroneopterin phosphate => 7,8-Dihydroneopterin. Reaction R04621. No gene is listed for this step.
Step 7: 7,8-Dihydroneopterin => 6-(Hydroxymethyl)-7,8-dihydropterin. Reaction R03504. No gene is listed for this step.
Step 8: 6-(Hydroxymethyl)-7,8-dihydropterin => 6-Hydroxymethyl-7,8-dihydropterin diphosphate. ATP + 6-(Hydroxymethyl)-7,8-dihydropterin <=> AMP + 6-Hydroxymethyl-7,8-dihydropterin diphosphate (R03503, EC 2.7.6.3). Catalysed by 2-amino-4-hydroxy-6-hydroxymethyldihydropteridine diphosphokinase: folK (Dmul_23130).
Step 9: From the product of step 7: 6-(Hydroxymethyl)-7,8-dihydropterin => Dihydropteroate. 6-(Hydroxymethyl)-7,8-dihydropterin + 4-Aminobenzoate <=> Dihydropteroate + H2O (R03066, EC 2.5.1.15). Catalysed by dihydropteroate synthase: folP (Dmul_38900).
Step 10: From the product of step 8: 6-Hydroxymethyl-7,8-dihydropterin diphosphate => Dihydropteroate. 6-Hydroxymethyl-7,8-dihydropterin diphosphate + 4-Aminobenzoate <=> Diphosphate + Dihydropteroate (R03067, EC 2.5.1.15). Catalysed by dihydropteroate synthase: folP.
Step 11: Dihydropteroate => Dihydrofolate. ATP + Dihydropteroate + L-Glutamate <=> ADP + Orthophosphate + Dihydrofolate (R02237, EC 6.3.2.12, 6.3.2.17). Catalysed by dihydrofolate synthase / folylpolyglutamate synthase: folC (Dmul_12510).
Step 12: Dihydrofolate <=> Tetrahydrofolate. Tetrahydrofolate + NAD+ <=> Dihydrofolate + NADH + H+ (R00936, EC 1.5.1.3). Catalysed by dihydrofolate reductase: folA (Dmul_17300). Alternatively: Tetrahydrofolate + NADP+ <=> Dihydrofolate + NADPH + H+ (R00939, EC 1.5.1.3). Catalysed by dihydrofolate reductase: folA.

## Reaction sequence 3 (genes listed for only part of it)
Step 1: GTP => (8S)-3',8-Cyclo-7,8-dihydroguanosine 5'-triphosphate. GTP + S-Adenosyl-L-methionine + Reduced acceptor <=> (8S)-3',8-Cyclo-7,8-dihydroguanosine 5'-triphosphate + 5'-Deoxyadenosine + L-Methionine + Acceptor (R09394, EC 4.1.99.22). Catalysed by GTP 3',8-cyclase: moaA1 (Dmul_11850).
Step 2: (8S)-3',8-Cyclo-7,8-dihydroguanosine 5'-triphosphate => Precursor Z. (8S)-3',8-Cyclo-7,8-dihydroguanosine 5'-triphosphate + H2O <=> Precursor Z + Diphosphate (R11372, EC 4.6.1.17). Catalysed by cyclic pyranopterin monophosphate synthase: moaC (Dmul_29070).
Step 3: Precursor Z => Molybdopterin. Reaction R09395. No gene is listed for this step.
Step 4: Molybdopterin => Adenylated molybdopterin. ATP + Molybdopterin <=> Diphosphate + Adenylated molybdopterin (R09726, EC 2.7.7.75). Catalysed by molybdopterin adenylyltransferase: moaB (Dmul_32810).
Step 5: Adenylated molybdopterin => Molybdoenzyme molybdenum cofactor. Adenylated molybdopterin + Molybdate <=> Molybdoenzyme molybdenum cofactor + AMP + H2O (R09735, EC 2.10.1.1). Catalysed by molybdopterin molybdotransferase: moeA2 (Dmul_34340), moeA3 (Dmul_34350), moeA1 (Dmul_00400).

## Further reactions
GTP => 2,5-Diamino-6-(5-phospho-D-ribosylamino)pyrimidin-4(3H)-one. GTP + 4 H2O <=> Formate + 2,5-Diamino-6-(5-phospho-D-ribosylamino)pyrimidin-4(3H)-one + 2 Orthophosphate (R00425, EC 3.5.4.25). Catalysed by 3,4-dihydroxy 2-butanone 4-phosphate synthase / GTP cyclohydrolase II: ribBA (Dmul_15460).
7,8-Dihydroneopterin 3'-triphosphate => 6-Pyruvoyltetrahydropterin. 7,8-Dihydroneopterin 3'-triphosphate <=> 6-Pyruvoyltetrahydropterin + Triphosphate (R04286, EC 4.2.3.12). Catalysed by 6-pyruvoyltetrahydropterin/6-carboxytetrahydropterin synthase: queD.
4-(beta-D-Ribofuranosyl)aniline 5'-phosphate + 6-Hydroxymethyl-7,8-dihydropterin diphosphate => N-[(7,8-Dihydropterin-6-yl)methyl]-4-(beta-D-ribofuranosyl)aniline 5'-phosphate. 6-Hydroxymethyl-7,8-dihydropterin diphosphate + 4-(beta-D-Ribofuranosyl)aniline 5'-phosphate <=> N-[(7,8-Dihydropterin-6-yl)methyl]-4-(beta-D-ribofuranosyl)aniline 5'-phosphate + Diphosphate (R10339, EC 2.5.1.105). Catalysed by 7,8-dihydropterin-6-yl-methyl-4-(beta-D-ribofuranosyl)aminobenzene 5'-phosphate synthase: Dmul_14180, Dmul_30050.
Dihydrofolate <=> Folate. Dihydrofolate + NAD+ <=> Folate + NADH + H+ (R02235, EC 1.5.1.3). Catalysed by dihydrofolate reductase: folA.
Folate => Tetrahydrofolate. Tetrahydrofolate + 2 NAD+ <=> Folate + 2 NADH + 2 H+ (R00937, EC 1.5.1.3). Catalysed by dihydrofolate reductase: folA.
Tetrahydrofolate <=> THF-L-glutamate. ATP + Tetrahydrofolate + L-Glutamate <=> ADP + Orthophosphate + THF-L-glutamate (R00942, EC 6.3.2.17). Catalysed by dihydrofolate synthase / folylpolyglutamate synthase: folC.
Folate => Tetrahydrofolate. Tetrahydrofolate + 2 NADP+ <=> Folate + 2 NADPH + 2 H+ (R00940, EC 1.5.1.3). Catalysed by dihydrofolate reductase: folA.
Dihydrofolate <=> Folate. Dihydrofolate + NADP+ <=> Folate + NADPH + H+ (R02236, EC 1.5.1.3). Catalysed by dihydrofolate reductase: folA.
7,8-Dihydrobiopterin => Tetrahydrobiopterin. Tetrahydrobiopterin + NADP+ <=> 7,8-Dihydrobiopterin + NADPH + H+ (R11765, EC 1.5.1.3). Catalysed by dihydrofolate reductase: folA.
Molybdoenzyme molybdenum cofactor => Guanylyl molybdenum cofactor. Molybdoenzyme molybdenum cofactor + GTP <=> Guanylyl molybdenum cofactor + Diphosphate (R11581, EC 2.7.7.77). Catalysed by molybdenum cofactor guanylyltransferase: mobA (Dmul_29080).
Molybdoenzyme molybdenum cofactor => Cytidylyl molybdenum cofactor. Molybdoenzyme molybdenum cofactor + CTP <=> Cytidylyl molybdenum cofactor + Diphosphate (R11582, EC 2.7.7.76). Catalysed by molybdenum cofactor cytidylyltransferase: Dmul_15050.
Chorismate => 4-Amino-4-deoxychorismate. Chorismate + L-Glutamine <=> 4-Amino-4-deoxychorismate + L-Glutamate (R01716, EC 2.6.1.85). Catalysed by para-aminobenzoate synthetase component II: trpG2 (Dmul_38690); para-aminobenzoate synthetase component I: trpE2 (Dmul_38700).
THF-polyglutamate <=> THF-polyglutamate. ATP + THF-polyglutamate(n) + L-Glutamate <=> ADP + Orthophosphate + THF-polyglutamate(n+1) (R04241, EC 6.3.2.17). Catalysed by dihydrofolate synthase / folylpolyglutamate synthase: folC.

The pathway described above: Folate biosynthesis - Desulfococcus multivorans
KEGG pathway dml00790
Class: Metabolism > Metabolism of cofactors and vitamins

## Modules complete in this genome
PreQ1 biosynthesis, GTP => 7-Aminomethyl-7-deazaguanine (M00988)
